Glycerophospholipid metabolism in Xenorhabdus eapokensis

Class: Membrane lipid metabolism. Proteins placed by automatic annotation (unreviewed entries).

Member: glycerol-3-phosphate dehydrogenase [NAD(P)(+)] (EC 1.1.1.94); glycerol-3-phosphate dehydrogenase (NAD(+)) (EC 1.1.1.8). Genes: gpsA (Xedl_03114, A0A1Q5TKY4)
  sn-glycerol 3-phosphate + NAD(+) = dihydroxyacetone phosphate + NADH + H(+) [RHEA:11092]
  sn-glycerol 3-phosphate + NADP(+) = dihydroxyacetone phosphate + NADPH + H(+) [RHEA:11096]
